Pathway: Two-component system - Methylobacterium currus
KEGG pathway mee02020
Organism: Methylobacterium currus (Prokaryotes > Bacteria > Alphaproteobacteria > Methylobacterium)
Derived from the reference map by orthology, which does not show that the pathway is active here.
Class: Environmental Information Processing > Signal transduction

Two-component signal transduction systems enable bacteria to sense, respond, and adapt to changes in their environment or in their intracellular state. Each two-component system consists of a sensor protein-histidine kinase (HK) and a response regulator (RR). In the prototypical two-component pathway, the sensor HK phosphorylates its own conserved His residue in response to a signal(s) in the environment. Subsequently, the phosphoryl group of HK is transferred onto a specific Asp residue on the RR. The activated RR can then effect changes in cellular physiology, often by regulating gene expression. Two-component pathways thus often enable cells to sense and respond to stimuli by inducing changes in transcription.

[Interactions and regulation (reference wiring, genes placed by orthology)]
* Orthophosphate is linked to DA075_24765 [phoR] (relation type not given).
* DA075_24765 [phoR] activates phoB by phosphorylation.
* Potassium cation is linked to DA075_24995 [envZ] (relation type not given).
* DA075_24995 [envZ] activates DA075_24990 [ompR] by phosphorylation.
* Potassium cation activates DA075_07360 [kdpD]/DA075_33675 [kdpD].
* DA075_07360 [kdpD]/DA075_33675 [kdpD] activates DA075_33670 [kdpE] by phosphorylation.
* DA075_33670 [kdpE] induces expression of DA075_07340 [kdpA]/DA075_33690 [kdpA], kdpB and DA075_07355 [kdpC]/DA075_33685 [kdpC].
* DA075_27960 [qseB] induces expression of DA075_00675 [fliC] group (DA075_00675 [fliC], DA075_00680 [fliC], DA075_00685 [fliC], DA075_12875 [fliC], DA075_15045 [fliC], DA075_34310 [fliC], DA075_34315 [fliC], DA075_35390 [fliC]) and motA/DA075_15510 [motA].
* DA075_22860 [tctE]/DA075_29695 [tctE] activates DA075_22865 [tctD]/DA075_29700 [tctD] by phosphorylation.
* DA075_22865 [tctD]/DA075_29700 [tctD] induces expression of DA075_30440 [tctA] and DA075_30435 [tctB].
* DA075_22230 [glnD] activates DA075_02160 [glnB].
* DA075_02160 [glnB] activates DA075_06940 [glnL].
* DA075_06940 [glnL] activates ntrC by phosphorylation.
* ntrC induces expression of glnA/DA075_15575 [glnA]/DA075_32975 [glnA].
* Nitrogen is linked to DA075_06940 [glnL] and DA075_06955 [ntrY] (relation type not given).
* DA075_06955 [ntrY] activates DA075_06960 [ntrX] by phosphorylation.
* Succinate/(S)-Malate/L-Aspartate is linked to DA075_23470 [dctB] (relation type not given).
* DA075_23470 [dctB] activates DA075_23465 [dctD] by phosphorylation.
* DA075_23465 [dctD] induces expression of DA075_03520 [dctA]/DA075_23475 [dctA].
* DA075_24070 [chvG] activates DA075_24065 [chvI] by phosphorylation.
* The complex of DA075_03620 [cheA] group (DA075_03620 [cheA], DA075_14100 [cheA], DA075_30810 [cheA], DA075_31390 [cheA]) + DA075_00975 [mcp] group (DA075_00975 [mcp], DA075_01030 [mcp], DA075_01515 [mcp], DA075_02960 [mcp], DA075_03600 [mcp], DA075_05160 [mcp], DA075_05165 [mcp], DA075_05945 [mcp], DA075_06720 [mcp], DA075_07280 [mcp], DA075_07910 [mcp], DA075_08735 [mcp], DA075_11500 [mcp], DA075_11715 [mcp], DA075_12415 [mcp], DA075_13080 [mcp], DA075_13365 [mcp], DA075_13575 [mcp], DA075_14545 [mcp], DA075_14870 [mcp], DA075_15380 [mcp], DA075_16065 [mcp], DA075_18275 [mcp], DA075_18420 [mcp], DA075_22715 [mcp], DA075_23015 [mcp], DA075_24275 [mcp], DA075_28900 [mcp], DA075_29985 [mcp], DA075_30790 [mcp], DA075_30795 [mcp], DA075_30800 [mcp], DA075_30815 [mcp], DA075_32750 [mcp], DA075_34220 [mcp]) + DA075_03605 [cheW] group (DA075_03605 [cheW], DA075_14110 [cheW], DA075_14120 [cheW], DA075_30785 [cheW], DA075_30805 [cheW], DA075_31385 [cheW]) activates DA075_00080 [cheY] group (DA075_00080 [cheY], DA075_17445 [cheY], DA075_23940 [cheY], DA075_30825 [cheY], DA075_31380 [cheY]) and DA075_03610 [cheB] group (DA075_03610 [cheB], DA075_08040 [cheB], DA075_14095 [cheB], DA075_30775 [cheB], DA075_31375 [cheB]) by phosphorylation.
* DA075_03610 [cheB] group inhibits DA075_00975 [mcp] group by demethylation.
* DA075_03615 [cheR] group (DA075_03615 [cheR], DA075_14115 [cheR], DA075_30780 [cheR], DA075_31370 [cheR]) activates DA075_00975 [mcp] group by methylation.
* DA075_23910 [divJ] activates DA075_02150 [pleD] and DA075_01635 [divK]/DA075_02145 [divK] by phosphorylation.
* DA075_01635 [divK]/DA075_02145 [divK] activates DA075_00185 [pleC]/DA075_02970 [pleC].
* DA075_01635 [divK]/DA075_02145 [divK] indirectly inhibits DA075_15430 [cckA].
* DA075_15430 [cckA] activates DA075_31395 [chpT] by phosphorylation.
* DA075_31395 [chpT] inhibits DA075_31280 [cpdR] by phosphorylation.
* DA075_31395 [chpT] activates DA075_31365 [ctrA] by phosphorylation.
* DA075_00185 [pleC]/DA075_02970 [pleC] activates DA075_02150 [pleD] by phosphorylation.
* DA075_02150 [pleD] is linked to 3',5'-Cyclic diGMP (relation type not given).
* Oxygen is linked to DA075_19465 [fixL]/DA075_21000 [fixL] (relation type not given).
* DA075_19465 [fixL]/DA075_21000 [fixL] activates fixJ/DA075_29575 [fixJ] by phosphorylation.
* fixJ/DA075_29575 [fixJ] induces expression of DA075_19460 [fixK]/DA075_21020 [fixK].
* DA075_00160 [rpfG]/DA075_29920 [rpfG] acts indirectly on rpoN.
* DA075_03790 [regB]/DA075_11785 [regB] activates DA075_03785 [regA]/DA075_11780 [regA] by phosphorylation.
* DA075_03785 [regA]/DA075_11780 [regA] induces expression of DA075_03995 [pufM] group (DA075_03995 [pufM], DA075_03990 [pufL], DA075_03985 [pufA], DA075_03980 [pufB]), puhA, DA075_01090 [CYC]/DA075_21665 [CYC]/DA075_27340 [CYC], petA, DA075_15185 [CYTB], DA075_15180 [CYC1], ccoN, ccoO, DA075_29620 [ccoQ], ccoP, DA075_05360 [cydA] and cydB.

[Genes]
* DA075_24765: two-component sensor histidine kinase [K07636; EC 2.7.13.3]
* phoB (DA075_13305): phosphate regulon transcriptional regulatory protein PhoB [K07657]
* DA075_13280: phosphate ABC transporter substrate-binding protein PstS [K02040]
* DA075_12290: phosphatase PAP2 family protein [K09474; EC 3.1.3.2]
* DA075_24995: HAMP domain-containing protein [K07638; EC 2.7.13.3]
* DA075_24990: DNA-binding response regulator [K07659]
* DA075_07410: Do family serine endopeptidase [K04771; EC 3.4.21.107]
* DA075_17745: DegQ family serine endoprotease [K04771; EC 3.4.21.107]
* DA075_23050: efflux RND transporter periplasmic adaptor subunit [K07799]
* DA075_23200: multidrug transporter subunit MdtA [K07799]
* DA075_27155: efflux RND transporter periplasmic adaptor subunit [K07799]
* DA075_23045: AcrB/AcrD/AcrF family protein [K07788]
* DA075_23195: multidrug transporter subunit MdtB [K07788]
* DA075_27150: acriflavine resistance protein B [K07788]
* DA075_23190: nodulation protein [K07789]
* DA075_30180: hypothetical protein [K07810]
* DA075_34590: hypothetical protein [K07810]
* DA075_28200: efflux RND transporter periplasmic adaptor subunit [K07798]
* DA075_34575: efflux RND transporter periplasmic adaptor subunit [K07798]
* DA075_28205: AcrB/AcrD/AcrF family protein [K07787]
* DA075_30170: AcrB/AcrD/AcrF family protein [K07787]
* DA075_34580: AcrB/AcrD/AcrF family protein [K07787]
* DA075_27960: DNA-binding response regulator [K07666]
* DA075_00675: flagellin [K02406]
* DA075_00680: flagellin [K02406]
* DA075_00685: flagellin [K02406]
* DA075_12875: flagellar hook protein [K02406]
* DA075_15045: flagellin [K02406]
* DA075_34310: flagellar hook protein [K02406]
* DA075_34315: flagellar hook protein [K02406]
* DA075_35390: hypothetical protein [K02406]
* motA (DA075_00690): flagellar motor stator protein MotA [K02556]
* DA075_15510: flagellar motor protein PomA [K02556]
* DA075_07360: sensor histidine kinase KdpD [K07646; EC 2.7.13.3]
* DA075_33675: sensor histidine kinase KdpD [K07646; EC 2.7.13.3]
* DA075_33670: DNA-binding response regulator [K07667]
* DA075_07340: potassium-transporting ATPase subunit KdpA [K01546]
* DA075_33690: potassium-transporting ATPase subunit KdpA [K01546]
* kdpB (DA075_07350): K(+)-transporting ATPase subunit B [K01547; EC 7.2.2.6]
* kdpB (DA075_33680): K(+)-transporting ATPase subunit B [K01547; EC 7.2.2.6]
* DA075_07355: K(+)-transporting ATPase subunit C [K01548]
* DA075_33685: potassium-transporting ATPase subunit KdpC [K01548]
* DA075_22860: sensor histidine kinase [K07649; EC 2.7.13.3]
* DA075_29695: sensor histidine kinase [K07649; EC 2.7.13.3]
* DA075_22865: DNA-binding response regulator [K07774]
* DA075_29700: DNA-binding response regulator [K07774]
* DA075_30440: hypothetical protein [K07793]
* DA075_30435: tripartite tricarboxylate transporter TctB family protein [K07794]
* DA075_09330: heme A synthase [K02259; EC 1.17.99.9]
* DA075_00005: chromosomal replication initiator protein DnaA [K02313]
* DA075_24070: HAMP domain-containing protein [K14980; EC 2.7.13.3]
* DA075_24065: DNA-binding response regulator [K14981]
* DA075_01000: CoA ester lyase [K01644; EC 4.1.3.34]
* DA075_09050: CoA ester lyase [K01644; EC 4.1.3.34]
* DA075_31030: CoA ester lyase [K01644; EC 4.1.3.34]
* DA075_31295: CoA ester lyase [K01644; EC 4.1.3.34]
* DA075_32980: CoA ester lyase [K01644; EC 4.1.3.34]
* DA075_05740: triphosphoribosyl-dephospho-CoA synthase [K05966; EC 2.4.2.52]
* DA075_22875: malate permease [K11616]
* narI (DA075_29560): respiratory nitrate reductase subunit gamma [K00374; EC 1.7.5.1, 1.7.99.-]
* DA075_11200: HAMP domain-containing protein [K07675; EC 2.7.13.3]
* DA075_29915: HAMP domain-containing protein [K07678; EC 2.7.13.3]
* DA075_20095: fatty acid desaturase [K10255; EC 1.14.19.23, 1.14.19.45]
* DA075_10790: Flp family type IVb pilin [K02651]
* DA075_24970: Flp family type IVb pilin [K02651]
* cpaB (DA075_10800): Flp pilus assembly protein CpaB [K02279]
* DA075_10805: type II and III secretion system protein family protein [K02280]
* DA075_10815: CtpF protein [K02282]
* DA075_10820: CpaF family protein [K02283; EC 7.4.2.8]
* DA075_10825: pilus assembly protein [K12510]
* DA075_10830: type II secretion system F family protein [K12511]
* DA075_22230: [protein-PII] uridylyltransferase [K00990; EC 2.7.7.59]
* DA075_02160: P-II family nitrogen regulator [K04751]
* DA075_06940: sensor histidine kinase [K07708; EC 2.7.13.3]
* ntrC (DA075_06945): nitrogen regulation protein NR(I) [K07712]
* glnA (DA075_02165): type I glutamate--ammonia ligase [K01915; EC 6.3.1.2]
* DA075_15575: glutamine synthetase [K01915; EC 6.3.1.2]
* DA075_32975: glutamine synthetase [K01915; EC 6.3.1.2]
* DA075_06955: PAS domain-containing sensor histidine kinase [K13598; EC 2.7.13.3]
* DA075_06960: sigma-54-dependent Fis family transcriptional regulator [K13599]
* DA075_02695: acetyl-CoA acetyltransferase [K00626; EC 2.3.1.9]
* DA075_02710: thiolase domain-containing protein [K00626; EC 2.3.1.9]
* DA075_10730: acetyl-CoA C-acetyltransferase [K00626; EC 2.3.1.9]
* DA075_14420: thiolase domain-containing protein [K00626; EC 2.3.1.9]
* DA075_19060: acetyl-CoA C-acyltransferase [K00626; EC 2.3.1.9]
* DA075_23330: acetyl-CoA C-acetyltransferase [K00626; EC 2.3.1.9]
* DA075_23470: sensor histidine kinase [K10125; EC 2.7.13.3]
* DA075_23465: sigma-54-dependent Fis family transcriptional regulator [K10126]
* DA075_03520: dicarboxylate/amino acid:cation symporter [K11103]
* DA075_23475: dicarboxylate/amino acid:cation symporter [K11103]
* rpoN (DA075_13045): RNA polymerase sigma-54 factor [K03092]
* DA075_03615: protein-glutamate O-methyltransferase CheR [K00575; EC 2.1.1.80]
* DA075_14115: protein-glutamate methyltransferase [K00575; EC 2.1.1.80]
* DA075_30780: chemotaxis protein CheR [K00575; EC 2.1.1.80]
* DA075_31370: protein-glutamate O-methyltransferase CheR [K00575; EC 2.1.1.80]
* DA075_00975: PAS domain S-box protein [K03406]
* DA075_01030: HAMP domain-containing protein [K03406]
* DA075_01515: PilZ domain-containing protein [K03406]
* DA075_02960: HAMP domain-containing protein [K03406]
* DA075_03600: methyl-accepting chemotaxis protein [K03406]
* DA075_05160: methyl-accepting chemotaxis protein [K03406]
* DA075_05165: methyl-accepting chemotaxis protein [K03406]
* DA075_05945: methyl-accepting chemotaxis protein [K03406]
* DA075_06720: PAS domain S-box protein [K03406]
* DA075_07280: methyl-accepting chemotaxis protein [K03406]
* DA075_07910: methyl-accepting chemotaxis protein [K03406]
* DA075_08735: HAMP domain-containing protein [K03406]
* DA075_11500: methyl-accepting chemotaxis protein [K03406]
* DA075_11715: HAMP domain-containing protein [K03406]
* DA075_12415: PAS domain S-box protein [K03406]
* DA075_13080: HAMP domain-containing protein [K03406]
* DA075_13365: methyl-accepting chemotaxis protein [K03406]
* DA075_13575: methyl-accepting chemotaxis protein [K03406]
* DA075_14545: methyl-accepting chemotaxis protein [K03406]
* DA075_14870: hypothetical protein [K03406]
* DA075_15380: PAS domain-containing protein [K03406]
* DA075_16065: methyl-accepting chemotaxis protein [K03406]
* DA075_18275: methyl-accepting chemotaxis protein [K03406]
* DA075_18420: methyl-accepting chemotaxis protein [K03406]
* DA075_22715: methyl-accepting chemotaxis protein [K03406]
* DA075_23015: methyl-accepting chemotaxis protein [K03406]
* DA075_24275: methyl-accepting chemotaxis protein [K03406]
* DA075_28900: methyl-accepting chemotaxis protein [K03406]
* DA075_29985: methyl-accepting chemotaxis protein [K03406]
* DA075_30790: methyl-accepting chemotaxis protein [K03406]
* DA075_30795: methyl-accepting chemotaxis protein [K03406]
* DA075_30800: HAMP domain-containing protein [K03406]
* DA075_30815: methyl-accepting chemotaxis protein [K03406]
* DA075_32750: methyl-accepting chemotaxis protein [K03406]
* DA075_34220: methyl-accepting chemotaxis protein [K03406]
* DA075_03605: chemotaxis protein CheW [K03408]
* DA075_14110: chemotaxis protein CheW [K03408]
* DA075_14120: chemotaxis protein CheW [K03408]
* DA075_30785: chemotaxis protein CheW [K03408]
* DA075_30805: chemotaxis protein CheW [K03408]
* DA075_31385: chemotaxis protein CheW [K03408]
* DA075_03620: chemotaxis protein CheA [K03407; EC 2.7.13.3]
* DA075_14100: hybrid sensor histidine kinase/response regulator [K03407; EC 2.7.13.3]
* DA075_30810: chemotaxis protein CheA [K03407; EC 2.7.13.3]
* DA075_31390: hybrid sensor histidine kinase/response regulator [K03407; EC 2.7.13.3]
* DA075_00080: response regulator [K03413]
* DA075_17445: response regulator [K03413]
* DA075_23940: response regulator [K03413]
* DA075_30825: response regulator [K03413]
* DA075_31380: response regulator [K03413]
* DA075_03610: chemotaxis-specific protein-glutamate methyltransferase CheB [K03412; EC 3.1.1.61, 3.5.1.44]
* DA075_08040: chemotaxis protein CheB [K03412; EC 3.1.1.61, 3.5.1.44]
* DA075_14095: chemotaxis-specific protein-glutamate methyltransferase CheB [K03412; EC 3.1.1.61, 3.5.1.44]
* DA075_30775: chemotaxis response regulator protein-glutamate methylesterase [K03412; EC 3.1.1.61, 3.5.1.44]
* DA075_31375: chemotaxis response regulator protein-glutamate methylesterase [K03412; EC 3.1.1.61, 3.5.1.44]
* DA075_08160: ATPase [K11354; EC 2.7.13.3]
* DA075_00185: sensor histidine kinase [K07716; EC 2.7.13.3]
* DA075_02970: PAS domain S-box protein [K07716; EC 2.7.13.3]
* DA075_02150: PleD family two-component system response regulator [K02488; EC 2.7.7.65]
* DA075_23910: PAS domain S-box protein [K11357; EC 2.7.13.3]
* DA075_01635: response regulator [K11443]
* DA075_02145: response regulator [K11443]
* DA075_15430: PAS domain-containing protein [K13587; EC 2.7.13.3]
* DA075_31395: histidine phosphotransferase [K13588]
* DA075_31365: DNA-binding response regulator [K13584]
* DA075_31280: response regulator [K13589]
* DA075_02355: ABC transporter substrate-binding protein [K11688]
* DA075_08295: C4-dicarboxylate ABC transporter [K11688]
* DA075_14210: ABC transporter substrate-binding protein [K11688]
* DA075_21760: signal peptidase [K11688]
* DA075_21975: ABC transporter substrate-binding protein [K11688]
* DA075_23500: C4-dicarboxylate ABC transporter [K11688]
* DA075_25090: ABC transporter substrate-binding protein [K11688]
* DA075_26415: ABC transporter substrate-binding protein [K11688]
* DA075_27025: ABC transporter substrate-binding protein [K11688]
* DA075_30380: ABC transporter substrate-binding protein [K11688]
* DA075_30590: ABC transporter substrate-binding protein [K11688]
* DA075_31040: ABC transporter substrate-binding protein [K11688]
* DA075_31755: ABC transporter substrate-binding protein [K11688]
* DA075_08300: TRAP transporter small permease [K11689]
* DA075_27245: TRAP transporter small permease [K11689]
* DA075_08305: C4-dicarboxylate ABC transporter [K11690]
* DA075_27250: C4-dicarboxylate ABC transporter permease [K11690]
* DA075_26410: ABC transporter permease [K21393]
* DA075_30385: ABC transporter permease [K21393]
* DA075_30585: ABC transporter permease [K21393]
* DA075_19465: PAS domain S-box protein [K14986; EC 2.7.13.3]
* DA075_21000: PAS domain S-box protein [K14986; EC 2.7.13.3]
* fixJ (DA075_19470): DNA-binding response regulator [K14987]
* fixJ (DA075_21005): DNA-binding response regulator [K14987]
* DA075_29575: response regulator [K14987]
* DA075_19460: transcriptional regulator [K15861]
* DA075_21020: transcriptional regulator [K15861]
* DA075_32285: sigma-54-dependent Fis family transcriptional regulator [K10943]
* DA075_20210: amino acid ABC transporter ATP-binding protein [K10004; EC 7.4.2.1]
* DA075_20215: amino acid ABC transporter permease [K10002]
* DA075_20220: amino acid ABC transporter permease [K10003]
* DA075_20225: amino acid ABC transporter substrate-binding protein [K10001]
* DA075_09085: asparaginase [K05597; EC 3.5.1.38]
* DA075_00160: HD domain-containing protein [K13815]
* DA075_29920: HD domain-containing protein [K13815]
* DA075_03645: cyclic nucleotide-binding protein [K10914]
* DA075_19965: Crp/Fnr family transcriptional regulator [K10914]
* DA075_15585: glutaminase [K01425; EC 3.5.1.2]
* DA075_03790: sensor histidine kinase [K15011; EC 2.7.13.3]
* DA075_11785: histidine kinase [K15011; EC 2.7.13.3]
* DA075_03785: DNA-binding response regulator [K15012]
* DA075_11780: DNA-binding response regulator [K15012]
* DA075_03995: photosynthetic reaction center subunit M [K08929]
* DA075_03990: photosynthetic reaction center subunit L [K08928]
* DA075_03985: light-harvesting protein [K08926]
* DA075_03980: light-harvesting protein [K08927]
* puhA (DA075_04080): photosynthetic reaction center subunit H [K13991]
* petA (DA075_15190): ubiquinol-cytochrome c reductase iron-sulfur subunit [K00411; EC 7.1.1.8]
* DA075_15185: cytochrome b [K00412]
* DA075_15180: cytochrome c1 [K00413]
* DA075_01090: cytochrome c family protein [K08738]
* DA075_21665: cytochrome c family protein [K08738]
* DA075_27340: hypothetical protein [K08738]
* ccoN (DA075_29630): cytochrome-c oxidase, cbb3-type subunit I [K00404; EC 7.1.1.9]
* ccoO (DA075_29625): cytochrome-c oxidase, cbb3-type subunit II [K00405]
* DA075_29620: cbb3-type cytochrome c oxidase subunit 3 [K00407]
* ccoP (DA075_29615): cytochrome-c oxidase, cbb3-type subunit III [K00406]
* DA075_05360: cytochrome ubiquinol oxidase subunit I [K00425; EC 7.1.1.7]
* cydB (DA075_05355): cytochrome d ubiquinol oxidase subunit II [K00426; EC 7.1.1.7]
* DA075_05480: transporter [K12340]
* DA075_06680: channel protein TolC [K12340]
* DA075_06200: polysaccharide export protein [K01991]
* DA075_14235: polysaccharide export protein [K01991]
* DA075_23420: polysaccharide export protein [K01991]
* DA075_24415: polysaccharide export protein [K01991]
* DA075_23425: lipopolysaccharide biosynthesis protein [K16692; EC 2.7.10.3]
* DA075_16680: hypothetical protein [K01179; EC 3.2.1.4]
* DA075_31125: DUF4880 domain-containing protein [K07165]
* DA075_32900: hypothetical protein [K20976]
